DUMP biosynthesis in Arachidicoccus rhizosphaerae

Class: Pyrimidine metabolism. Proteins placed by automatic annotation (unreviewed entries).

Sub-pathway: dUMP from dCTP (dUTP route)
Step 2 of 2: dUTP diphosphatase (EC 3.6.1.23). Genes: dut (SAMN05192529_11956, A0A1H4BAM6)
  dUTP + H2O = dUMP + diphosphate + H(+) [RHEA:10248]
